PlantSEED subsystem: Sucrose metabolism

Organism: Brachypodium distachyon. PlantSEED functional roles with their genes and reactions; genes were assigned by protein similarity to curated Arabidopsis enzymes.

UTP--glucose-1-phosphate uridylyltransferase (EC 2.7.7.9)
  genes: Bradi3g01640.2, Bradi4g37350.1
  UTP + H+ + Glucose-1-phosphate <=> PPi + UDP-glucose
Enolase (EC 4.2.1.11)
  genes: Bradi1g67090.1, Bradi1g51540.1, Bradi3g22550.2, Bradi1g68080.2, Bradi4g29250.1
  2-Phospho-D-glycerate <=> H2O + Phosphoenolpyruvate
Pyruvate kinase (EC 2.7.1.40)
  genes: Bradi3g33930.1, Bradi2g45620.1, Bradi4g22230.1, Bradi4g42810.1, Bradi1g12750.1, Bradi1g55500.1, Bradi2g10530.1, Bradi1g63710.1, Bradi5g26140.1
  ATP + Pyruvate <=> ADP + Phosphoenolpyruvate + H+
L-lactate dehydrogenase (EC 1.1.1.27)
  genes: Bradi3g15560.1
  NAD + L-Lactate <=> NADH + Pyruvate + H+
Pyruvate decarboxylase (EC 4.1.1.1)
  genes: Bradi1g16660.1, Bradi1g65440.1, Bradi2g03840.1
  Pyruvate + H+ => CO2 + Acetaldehyde
Alcohol dehydrogenase (EC 1.1.1.1)
  genes: Bradi3g22980.3, Bradi3g17920.1, Bradi5g04130.1, Bradi5g21550.1, Bradi3g06480.1, Bradi4g29770.1, Bradi4g29780.1, Bradi3g10580.2, Bradi4g22610.1, Bradi4g22620.1, Bradi4g22630.2
  NAD + Ethanol <=> NADH + H+ + Acetaldehyde
2,3-bisphosphoglycerate-dependent phosphoglycerate mutase (EC 5.4.2.11)
  genes: Bradi1g45420.1, Bradi3g59050.1
  2-Phospho-D-glycerate <=> 3-Phosphoglycerate
2,3-bisphosphoglycerate-independent phosphoglycerate mutase (EC 5.4.2.12)
  genes: Bradi4g05830.1, Bradi1g63510.2, Bradi2g53340.3
  2-Phospho-D-glycerate <=> 3-Phosphoglycerate
Phosphoglycerate kinase (EC 2.7.2.3)
  genes: Bradi2g21120.1, Bradi3g05220.2
  ATP + 3-Phosphoglycerate <=> ADP + 1,3-Bisphospho-D-glycerate
NAD-dependent glyceraldehyde-3-phosphate dehydrogenase (EC 1.2.1.12)
  genes: Bradi1g32087.1, Bradi3g05300.1, Bradi3g14120.3, Bradi3g14057.1, Bradi3g14040.1, Bradi5g12330.2, Bradi1g76470.1
  NAD + Phosphate + Glyceraldehyde3-phosphate <=> NADH + H+ + 1,3-Bisphospho-D-glycerate
Hexokinase (EC 2.7.1.1)
  genes: Bradi2g60450.1, Bradi2g27150.1, Bradi2g19400.4, Bradi2g05670.2, Bradi2g48547.1, Bradi2g49460.1, Bradi2g18877.1, Bradi2g33380.1
  ATP + beta-D-Glucose <=> ADP + H+ + beta-D-Glucose 6-phosphate
  ATP + MANNOSE <=> ADP + H+ + D-mannose-6-phosphate
  ATP + alpha-D-Galactose <=> ADP + H+ + D-Galactose 1-phosphate
  ATP + alpha-D-Glucose <=> ADP + H+ + alpha-D-Glucose 6-phosphate
  ATP + beta-D-Fructose <=> ADP + H+ + beta-D-Fructose 6-phosphate
Glucose-6-phosphate isomerase (EC 5.3.1.9)
  genes: Bradi4g32530.1, Bradi2g37400.1
  beta-D-Glucose 6-phosphate <=> D-fructose-6-phosphate
  alpha-D-Glucose 6-phosphate <=> beta-D-Fructose 6-phosphate
Fructose-bisphosphate aldolase class I (EC 4.1.2.13)
  genes: Bradi4g24367.1, Bradi2g01350.1, Bradi1g36260.1, Bradi2g58050.1
  beta-D-Fructose 1,6-bisphosphate <=> Glycerone-phosphate + Glyceraldehyde3-phosphate
  Sedoheptulose 1,7-bisphosphate <=> Glycerone-phosphate + D-Erythrose4-phosphate
Triosephosphate isomerase (EC 5.3.1.1)
  genes: Bradi4g36310.1, Bradi2g03170.1, Bradi2g54650.2
  Glyceraldehyde3-phosphate <=> Glycerone-phosphate
Phosphoglucomutase (EC 5.4.2.2)
  genes: Bradi1g11440.2, Bradi3g22930.2
  Glucose-1-phosphate <=> alpha-D-Glucose 6-phosphate
Sugar-terminal-phosphatase (EC 3.1.3.9/ EC 3.1.3.58)
  genes: Bradi1g51840.1, Bradi3g33880.2, Bradi3g13680.1, Bradi1g51860.1, Bradi2g49310.3, Bradi3g08610.2
  H2O + alpha-D-Glucose 6-phosphate => Phosphate + alpha-D-Glucose
Sucrose-phosphate synthase (EC 2.4.1.14)
  genes: Bradi2g58860.1, Bradi3g06217.1, Bradi1g30520.1, Bradi3g20120.1, Bradi4g21750.1
  UDP-glucose + beta-D-Fructose 6-phosphate <=> UDP + H+ + 6-Phosphosucrose
Sucrose-phosphate phosphatase (EC 3.1.3.24)
  genes: Bradi1g55300.1, Bradi2g36350.3
  H2O + 6-Phosphosucrose => Phosphate + Sucrose
Sucrose alpha-glucosidase, alkaline/neutral invertase (EC 3.2.1.26)
  genes: Bradi1g64150.1, Bradi2g12427.1, Bradi5g09200.1, Bradi3g44770.1, Bradi3g45530.1, Bradi3g02560.1
  H2O + Sucrose => alpha-D-Glucose + beta-D-Fructose
Fructokinase (EC 2.7.1.4)
  genes: Bradi1g45030.1, Bradi2g57500.1, Bradi3g13600.1
  ATP + beta-D-Fructose <=> ADP + H+ + beta-D-Fructose 6-phosphate
6-phosphofructokinase (EC 2.7.1.11)
  genes: Bradi3g25910.1, Bradi3g37020.1, Bradi4g30260.1, Bradi5g12982.1, Bradi2g19326.2, Bradi2g33290.1, Bradi2g05720.1, Bradi1g49300.2
  ATP + beta-D-Fructose 6-phosphate <=> ADP + H+ + beta-D-Fructose 1,6-bisphosphate
Fructose-1,6-bisphosphatase, type I (EC 3.1.3.11)
  genes: Bradi2g56030.1, Bradi2g24090.2, Bradi1g67020.1, Bradi1g31810.1
  H2O + beta-D-Fructose 1,6-bisphosphate <=> Phosphate + beta-D-Fructose 6-phosphate
Sucrose synthase (EC 2.4.1.13)
  genes: Bradi1g60320.4, Bradi1g20890.1, Bradi1g46670.3, Bradi3g60687.2, Bradi1g29570.1, Bradi1g62957.1
  UDP-glucose + beta-D-Fructose <=> UDP + H+ + Sucrose

Class: Carbohydrates

MetaCyc pathways covered: sucrose degradation II (sucrose synthase); pyruvate fermentation to lactate; glycolysis II (from fructose 6-phosphate); pyruvate fermentation to ethanol II; sucrose degradation III (sucrose invertase); sucrose biosynthesis I (from photosynthesis)